# RNA processing > pre-mRNA splicing > U6-associated LSm accessory ribonucleoprotein complex > component LSm4

Organism: Zoysia japonica ssp. nagirizaki
Source: MapMan bin assignment (PLAZA 5.0)

Genes assigned to this bin (2):
- Zjn_sc00043.1.g01900.1.am.mkhc
- Zjn_sc00005.1.g09140.1.sm.mkhc

Identifier: 16.2.3.4
Parent bin: RNA processing > pre-mRNA splicing > U6-associated LSm accessory ribonucleoprotein complex
